A KEGG organism pathway
Organism: Alnus glutinosa (common alder) (Eukaryotes > Plants > Eudicots > Birch family)
Projected from a reference pathway through KEGG orthologs, so not all of it need apply to this organism.

Genes:
  133862809: clathrin heavy chain 1 [K04646]
  133878063: clathrin heavy chain 2-like [K04646]
  133877283: AP-2 complex subunit alpha-1-like [K11824]
  133854386: AP-2 complex subunit mu [K11826]
  133870143: AP-2 complex subunit sigma [K11827]
  133866431: AP-3 complex subunit delta [K12396]
  133863500: AP3-complex subunit beta-A [K12397]
  133883075: AP-3 complex subunit mu [K12398]
  133862298: AP-3 complex subunit sigma [K12399]
  133877329: biogenesis of lysosome-related organelles complex 1 subunit 1 isoform X1 [K20185]
  133859521: biogenesis of lysosome-related organelles complex 1 subunit 2 [K16750]
  133866990: AP-1 complex subunit gamma-2-like isoform X1 [K12391]
  133854088: beta-adaptin-like protein B [K12392]
  133866180: AP-1 complex subunit mu-2 [K12393]
  133875874: AP-1 complex subunit mu-2-like [K12393]
  133882048: AP-1 complex subunit sigma-1 [K12394]
  133854103: AP-4 complex subunit epsilon [K12400]
  133870733: AP-4 complex subunit mu [K12402]
  133871842: AP-4 complex subunit mu-like [K12402]
  133857707: AP-4 complex subunit sigma [K12403]
  133870952: uncharacterized protein LOC133870952 [K19022]
  133881721: AP-5 complex subunit mu [K19023]
  133874592: uncharacterized protein LOC133874592 [K19025]
  133857165: uncharacterized protein LOC133857165 isoform X1 [K19026]
  133871099: uncharacterized protein LOC133871099 isoform X1 [K19027]
  133874683: vacuolar protein sorting-associated protein 29 [K18467]
  133851227: vacuolar protein sorting-associated protein 35A-like [K18468]
  133870837: vacuolar protein sorting-associated protein 35B-like isoform X1 [K18468]
  133856919: vacuolar protein sorting-associated protein 26A [K18466]
  133857336: ras-related protein Rab7 isoform X1 [K07897; EC 3.6.5.2]
  133857814: ras-related protein Rab7-like [K07897; EC 3.6.5.2]
  133863458: ras-related protein Rab7 [K07897; EC 3.6.5.2]
  133867359: ras-related protein Rab7 [K07897; EC 3.6.5.2]
  133882424: ras-related protein Rab7 [K07897; EC 3.6.5.2]
  133863561: V-type proton ATPase catalytic subunit A [K02145; EC 7.1.2.2]
  133881764: V-type proton ATPase subunit B2 [K02147]
  133860075: V-type proton ATPase subunit C [K02148]
  133857764: V-type proton ATPase subunit D-like [K02149]
  133861672: V-type proton ATPase subunit D [K02149]
  133854975: V-type proton ATPase subunit E [K02150]
  133872427: V-type proton ATPase subunit E2 [K02150]
  133851925: V-type proton ATPase subunit F [K02151]
  133870109: V-type proton ATPase subunit F-like [K02151]
  133862424: V-type proton ATPase subunit G-like [K02152]
  133870196: V-type proton ATPase subunit G1-like [K02152]
  133872448: V-type proton ATPase subunit G-like [K02152]
  133855328: V-type proton ATPase subunit H [K02144]
  133871224: V-type proton ATPase subunit a3-like [K02154]
  133877512: V-type proton ATPase subunit a1 [K02154]
  133881627: V-type proton ATPase subunit a3 [K02154]
  133872025: V-type proton ATPase subunit c''2 [K03661]
  133852266: V-type proton ATPase 16 kDa proteolipid subunit [K02155]
  133854828: V-type proton ATPase 16 kDa proteolipid subunit-like [K02155]
  133870426: V-type proton ATPase 16 kDa proteolipid subunit [K02155]
  133882170: V-type proton ATPase 16 kDa proteolipid subunit [K02155]
  133859731: V-type proton ATPase subunit d2 [K02146]
  133875392: V-type proton ATPase subunit e1-like isoform X1 [K02153]
  133878046: V-type proton ATPase subunit e1 [K02153]
  133862531: uncharacterized protein LOC133862531 isoform X1 [K24155]
  133854226: uncharacterized protein LOC133854226 isoform X1 [K24738]
  133856488: vesicle-associated membrane protein 711-like [K08515]
  133856938: vesicle-associated membrane protein 722 [K08515]
  133868098: vesicle-associated membrane protein 722-like [K08515]
  133871874: vesicle-associated membrane protein 711 [K08515]
  133877984: vesicle-associated membrane protein 714 [K08515]
  133879633: vesicle-associated membrane protein 727 [K08515]
  133880387: vesicle-associated membrane protein 724 [K08515]
  133859418: ADP-ribosylation factor-like protein 8c [K07955]
  133862901: ADP-ribosylation factor-like protein 8a [K07955]
  133882486: ADP-ribosylation factor-like protein 8a [K07955]
  133851419: vacuolar protein-sorting-associated protein 11 homolog [K20179]
  133877565: protein VACUOLELESS1 [K20180]
  133860785: vacuolar sorting protein 18 [K20181]
  133864099: vacuolar protein-sorting-associated protein 33 homolog [K20182]
  133862972: vacuolar sorting protein 39 [K20183]
  133877468: vacuolar protein sorting-associated protein 41 homolog [K20184]
  133868923: kxDL motif-containing protein LO9-177 [K20818]
  133881396: serine/threonine-protein kinase TOR isoform X1 [K07203; EC 2.7.11.1]
  133862061: regulatory-associated protein of TOR 1-like [K07204]
  133873677: regulatory-associated protein of TOR 1 isoform X1 [K07204]
  133874278: target of rapamycin complex subunit LST8-1 [K08266]
  133874946: uncharacterized protein LOC133874946 [K11137]
  133874841: uncharacterized protein LOC133874841 isoform X1 [K20403]
  133874279: uncharacterized protein LOC133874279 isoform X1 [K27947]
  133857791: phosphoinositide phosphatase SAC3 [K22913; EC 3.1.3.-]
  133862766: phosphoinositide phosphatase SAC2-like isoform X1 [K22913; EC 3.1.3.-]
  133862975: phosphoinositide phosphatase SAC2-like isoform X1 [K22913; EC 3.1.3.-]
  133870415: phosphatidylinositol-3-phosphatase SAC1 isoform X1 [K22913; EC 3.1.3.-]
  133857886: 1-phosphatidylinositol-3-phosphate 5-kinase FAB1A [K00921; EC 2.7.1.150]
  133863595: 1-phosphatidylinositol-3-phosphate 5-kinase FAB1B isoform X1 [K00921; EC 2.7.1.150]
  133867340: putative 1-phosphatidylinositol-3-phosphate 5-kinase FAB1D isoform X1 [K00921; EC 2.7.1.150]
  133876652: putative 1-phosphatidylinositol-3-phosphate 5-kinase FAB1C [K00921; EC 2.7.1.150]
  133851312: metal transporter Nramp7.2-like [K21398]
  133851667: metal transporter Nramp7.2-like [K21398]
  133862345: metal transporter Nramp1-like [K21398]
  133862989: metal transporter Nramp3.2 [K21398]
  133865958: metal transporter Nramp7.2-like [K21398]
  133865982: metal transporter Nramp2-like [K21398]
  133857028: putative chloride channel-like protein CLC-g [K05016]
  133860013: chloride channel protein CLC-b [K05016]
  133865788: chloride channel protein CLC-c-like [K05016]
  133882359: chloride channel protein CLC-d [K05016]
  133882364: chloride channel protein CLC-c-like isoform X1 [K05016]
  133870706: uncharacterized protein LOC133870706 [K12385]
  133881634: uncharacterized protein LOC133881634 isoform X1 [K12385]
  133854422: uncharacterized protein LOC133854422 isoform X1 [K19525]
  133883124: uncharacterized protein LOC133883124 isoform X1 [K19525]
  133854233: oxysterol-binding protein-related protein 1C isoform X1 [K20456]
  133854324: oxysterol-binding protein-related protein 2A isoform X1 [K20456]
  133857129: oxysterol-binding protein-related protein 1C-like isoform X1 [K20456]
  133865621: oxysterol-binding protein-related protein 1D isoform X1 [K20456]
  133872919: oxysterol-binding protein-related protein 3A-like [K20456]
  133877807: oxysterol-binding protein-related protein 3C [K20456]
  133858075: equilibrative nucleotide transporter 8 [K15014]
  133859112: equilibrative nucleotide transporter 3-like [K15014]
  133866778: equilibrative nucleotide transporter 1 [K15014]
  133868727: equilibrative nucleotide transporter 3-like isoform X1 [K15014]
  133851444: amino acid transporter AVT3B-like [K14209]
  133872340: amino acid transporter ANT1 [K14209]
  133880940: amino acid transporter AVT3B-like [K14209]
  133858722: protein NRT1/ PTR FAMILY 8.3-like [K14638]
  133871675: protein NRT1/ PTR FAMILY 8.2-like [K14638]
  133873391: protein NRT1/ PTR FAMILY 8.1-like [K14638]
  133873870: protein NRT1/ PTR FAMILY 8.1-like [K14638]
  133877309: protein NRT1/ PTR FAMILY 8.2-like [K14638]
  133877311: protein NRT1/ PTR FAMILY 8.2-like isoform X1 [K14638]
  133877494: protein NRT1/ PTR FAMILY 8.1-like isoform X1 [K14638]
  133877495: protein NRT1/ PTR FAMILY 8.2-like isoform X1 [K14638]
  133877496: protein NRT1/ PTR FAMILY 8.2-like [K14638]
  133878062: protein NRT1/ PTR FAMILY 8.3-like [K14638]
  133878072: protein NRT1/ PTR FAMILY 8.3-like [K14638]
  133859953: cystinosin homolog [K12386]
  133861271: cystinosin homolog [K12386]
  133851480: LOW QUALITY PROTEIN: cathepsin B-like protease 3 [K01363; EC 3.4.22.1]
  133864871: probable cysteine protease RD19D [K01373; EC 3.4.22.41]
  133871225: cysteine proteinase 15A-like [K01373; EC 3.4.22.41]
  133881562: cysteine protease RD19A [K01373; EC 3.4.22.41]
  133857103: pro-cathepsin H-like [K01366; EC 3.4.22.16]
  133854891: vacuolar-processing enzyme [K01369; EC 3.4.22.34]
  133864252: vacuolar-processing enzyme-like [K01369; EC 3.4.22.34]
  133865729: vacuolar-processing enzyme-like [K01369; EC 3.4.22.34]
  133863963: beta-galactosidase 17 [K12309; EC 3.2.1.23]
  133875469: alpha-N-acetylglucosaminidase-like [K01205; EC 3.2.1.50]
  133879670: alpha-N-acetylglucosaminidase [K01205; EC 3.2.1.50]
  133859564: alpha-L-fucosidase 1-like [K01206; EC 3.2.1.51]
  133878411: alpha-L-fucosidase 1 [K01206; EC 3.2.1.51]
  133857478: beta-hexosaminidase 3 [K12373; EC 3.2.1.52]
  133862346: beta-hexosaminidase 1 [K12373; EC 3.2.1.52]
  133879541: beta-hexosaminidase 2 [K12373; EC 3.2.1.52]
  133861219: triacylglycerol lipase 2-like isoform X1 [K01052; EC 3.1.1.13]
  133882845: triacylglycerol lipase 1 [K01052; EC 3.1.1.13]
  133865989: purple acid phosphatase 17-like [K14379; EC 3.1.3.2]
  133867093: purple acid phosphatase 3-like [K14379; EC 3.1.3.2]
  133877801: purple acid phosphatase 3-like [K14379; EC 3.1.3.2]
  133877808: purple acid phosphatase 3-like isoform X1 [K14379; EC 3.1.3.2]
  133871401: probable isoaspartyl peptidase/L-asparaginase 3 isoform X1 [K01444; EC 3.5.1.26]
  133872779: uncharacterized protein LOC133872779 [K12382]
  133872780: uncharacterized protein LOC133872780 [K12382]
  133854208: uncharacterized protein LOC133854208 [K01074; EC 3.1.2.22]
  133879714: uncharacterized protein LOC133879714 [K01074; EC 3.1.2.22]
  133864135: GSH-induced LITAF domain protein [K29044]

Name of this pathway: Lysosome - Alnus glutinosa (common alder)
KEGG pathway aglu04142
Class: Cellular Processes > Transport and catabolism
